# Arginine biosynthesis - Ectothiorhodospira sp. BSL-9
KEGG pathway ebs00220
Organism: Ectothiorhodospira sp. BSL-9 (Prokaryotes > Bacteria > other Gammaproteobacteria > Ectothiorhodospira)
Derived from the reference map by orthology, which does not show that the pathway is active here.
Class: Metabolism > Amino acid metabolism

Ornithine biosynthesis, glutamate => ornithine (module M00028, complete in this genome)
(1) L-Glutamate => N-Acetyl-L-glutamate. Acetyl-CoA + L-Glutamate <=> CoA + N-Acetyl-L-glutamate (R00259, EC 2.3.1.1). Catalysed by glutamate N-acetyltransferase / amino-acid N-acetyltransferase: argJ (ECTOBSL9_0397); amino-acid N-acetyltransferase: ECTOBSL9_0502.
(2) N-Acetyl-L-glutamate => N-Acetyl-L-glutamate 5-phosphate. ATP + N-Acetyl-L-glutamate <=> ADP + N-Acetyl-L-glutamate 5-phosphate (R02649, EC 2.7.2.8). Catalysed by acetylglutamate kinase: ECTOBSL9_1150.
(3) N-Acetyl-L-glutamate 5-phosphate => N-Acetyl-L-glutamate 5-semialdehyde. N-Acetyl-L-glutamate 5-semialdehyde + Orthophosphate + NADP+ <=> N-Acetyl-L-glutamate 5-phosphate + NADPH + H+ (R03443, EC 1.2.1.38). Catalysed by N-acetyl-gamma-glutamyl-phosphate reductase: ECTOBSL9_1762.
(4) N-Acetyl-L-glutamate 5-semialdehyde => N-Acetylornithine. N-Acetylornithine + 2-Oxoglutarate <=> N-Acetyl-L-glutamate 5-semialdehyde + L-Glutamate (R02283, EC 2.6.1.11). Catalysed by acetylornithine/N-succinyldiaminopimelate aminotransferase: ECTOBSL9_2143.
(5) N-Acetylornithine => L-Ornithine. N-Acetylornithine + H2O <=> Acetate + L-Ornithine (R00669, EC 3.5.1.16). Catalysed by acetylornithine deacetylase: ECTOBSL9_0501. Alternatively: N-Acetylornithine + L-Glutamate <=> L-Ornithine + N-Acetyl-L-glutamate (R02282, EC 2.3.1.35). Catalysed by glutamate N-acetyltransferase / amino-acid N-acetyltransferase: argJ.

Arginine biosynthesis, ornithine => arginine (module M00844, complete in this genome)
(1) Carbamoyl phosphate + L-Ornithine => L-Citrulline. Carbamoyl phosphate + L-Ornithine <=> Orthophosphate + L-Citrulline (R01398, EC 2.1.3.3). Catalysed by ornithine carbamoyltransferase: ECTOBSL9_2142.
(2) L-Citrulline + L-Aspartate => N-(L-Arginino)succinate. ATP + L-Citrulline + L-Aspartate <=> AMP + Diphosphate + N-(L-Arginino)succinate (R01954, EC 6.3.4.5). Catalysed by argininosuccinate synthase: ECTOBSL9_2157.
(3) N-(L-Arginino)succinate => L-Arginine + Fumarate. N-(L-Arginino)succinate <=> Fumarate + L-Arginine (R01086, EC 4.3.2.1). Catalysed by argininosuccinate lyase: ECTOBSL9_1024.

Ornithine-ammonia cycle (module M00978, partly present)
(1) Ammonia => L-Glutamine. ATP + L-Glutamate + Ammonia <=> ADP + Orthophosphate + L-Glutamine (R00253, EC 6.3.1.2). Catalysed by glutamine synthetase: glnA (ECTOBSL9_0849).
(2) L-Glutamine => Carbamoyl phosphate. 2 ATP + L-Glutamine + HCO3- + H2O <=> 2 ADP + Orthophosphate + L-Glutamate + Carbamoyl phosphate (R00575, EC 6.3.5.5). Catalysed by carbamoyl-phosphate synthase large subunit: carB (ECTOBSL9_0164); carbamoyl-phosphate synthase small subunit: ECTOBSL9_0165.
(3) Carbamoyl phosphate => L-Citrulline. Reaction R01398 (ECTOBSL9_2142), as in step 1 of module M00844.
(4) L-Citrulline => N-(L-Arginino)succinate. Reaction R01954 (ECTOBSL9_2157), as in step 2 of module M00844.
(5) N-(L-Arginino)succinate => L-Arginine. Reaction R01086 (ECTOBSL9_1024), as in step 3 of module M00844.
(6) L-Arginine => CO2 + Ammonia. Reaction R13308. No gene is listed for this step.

Further reactions
- N-Acetyl-L-citrulline => L-Citrulline. N-Acetyl-L-citrulline + H2O <=> Acetate + L-Citrulline (R09107, EC 3.5.1.16). Catalysed by acetylornithine deacetylase: ECTOBSL9_0501.
- L-Glutamate <=> Ammonia. L-Glutamate + NAD+ + H2O <=> 2-Oxoglutarate + Ammonia + NADH + H+ (R00243, EC 1.4.1.3). Catalysed by glutamate dehydrogenase (NAD(P)+): ECTOBSL9_2657.
- L-Glutamate <=> Ammonia. L-Glutamate + NADP+ + H2O <=> 2-Oxoglutarate + Ammonia + NADPH + H+ (R00248, EC 1.4.1.3, 1.4.1.4). Catalysed by glutamate dehydrogenase (NAD(P)+): ECTOBSL9_2657; glutamate dehydrogenase (NADP+): ECTOBSL9_0024.
- L-Glutamine => Ammonia. L-Glutamine + H2O <=> L-Glutamate + Ammonia (R00256, EC 6.3.5.5). Catalysed by carbamoyl-phosphate synthase large subunit: carB; carbamoyl-phosphate synthase small subunit: ECTOBSL9_0165.
- 2-Oxoglutarate => L-Glutamate. L-Aspartate + 2-Oxoglutarate <=> Oxaloacetate + L-Glutamate (R00355, EC 2.6.1.1). Catalysed by aspartate aminotransferase: ECTOBSL9_2579.

Compounds on the reference map, across all species
CO2; Ammonia; L-Glutamate; 2-Oxoglutarate; L-Aspartate; L-Arginine; L-Glutamine; L-Ornithine; Urea; Fumarate; Carbamoyl phosphate; L-Citrulline; N-Acetylornithine; N-Acetyl-L-glutamate; Urea-1-carboxylate; N-Acetyl-L-glutamate 5-semialdehyde; N-(L-Arginino)succinate; N-Acetyl-L-glutamate 5-phosphate; N-Acetyl-L-citrulline; LysW-L-glutamate; LysW-L-glutamyl 5-phosphate; LysW-L-glutamate 5-semialdehyde; LysW-L-ornithine

Modules complete in this genome
- Ornithine biosynthesis, glutamate => ornithine (M00028)
- Arginine biosynthesis, ornithine => arginine (M00844)

Related pathways
- Citrate cycle (TCA cycle); Pyrimidine metabolism; Alanine, aspartate and glutamate metabolism; Arginine and proline metabolism; D-Amino acid metabolism; Nitrogen metabolism
